Organism: Erythrobacter dokdonensis DSW-74. Proteins placed by automatic annotation (unreviewed entries).

Sub-pathway: iminoaspartate from L-aspartate (oxidase route)
Step 1 of 1: L-aspartate oxidase (EC 1.4.3.16). Genes: I603_1409 (A0A1A7BH07)
  L-aspartate + O2 = iminosuccinate + H2O2 [RHEA:25876]

Sub-pathway: quinolinate from L-kynurenine
Step 2 of 3: kynureninase (EC 3.7.1.3). Genes: kynU (I603_2820, A0A1A7BBP9)
  L-kynurenine + H2O = anthranilate + L-alanine + H(+) [RHEA:16813]
  3-hydroxy-L-kynurenine + H2O = 3-hydroxyanthranilate + L-alanine + H(+) [RHEA:25143]

Sub-pathway: quinolinate from iminoaspartate
Step 1 of 1: quinolinate synthase (EC 2.5.1.72). Genes: nadA (I603_1683, A0A1A7BJA4)
  iminosuccinate + dihydroxyacetone phosphate = quinolinate + phosphate + 2 H2O + H(+) [RHEA:25888]

Sub-pathway: nicotinate D-ribonucleotide from quinolinate
Step 1 of 1: nicotinate-nucleotide diphosphorylase (carboxylating) (EC 2.4.2.19). Genes: I603_2063 (A0A1A7BI24)
  nicotinate beta-D-ribonucleotide + CO2 + diphosphate = quinolinate + 5-phospho-alpha-D-ribose 1-diphosphate + 2 H(+) [RHEA:12733]

Sub-pathway: deamido-NAD(+) from nicotinate D-ribonucleotide
Step 1 of 1: nicotinate-nucleotide adenylyltransferase (EC 2.7.7.18). Genes: nadD (I603_1937, A0A1A7BE10)
  nicotinate beta-D-ribonucleotide + ATP + H(+) = deamido-NAD(+) + diphosphate [RHEA:22860]

Sub-pathway: NAD(+) from deamido-NAD(+) (L-Gln route)
Step 1 of 1: NAD(+) synthase (glutamine-hydrolyzing) (EC 6.3.5.1). Genes: nadE (I603_0372, A0A1A7BKI9)
  deamido-NAD(+) + L-glutamine + ATP + H2O = L-glutamate + AMP + diphosphate + NAD(+) + H(+) [RHEA:24384]

Pathway: NAD(+) biosynthesis (cofactor biosynthesis) in Erythrobacter dokdonensis DSW-74.
